Acetoin degradation in Virgisporangium ochraceum

Class: Ketone degradation. Proteins placed by automatic annotation (unreviewed entries).

Other members. Genes: acuC (Voc01_044300, A0A8J3ZUU9)
